PpGpp biosynthesis in Desulforamulus profundi

Class: Purine metabolism. Proteins placed by automatic annotation (unreviewed entries).

Sub-pathway: ppGpp from GTP
Step 1 of 2: GTP diphosphokinase (EC 2.7.6.5). Genes: P378_07710 (A0A2C6MGL3)
  GTP + ATP = guanosine 3'-diphosphate 5'-triphosphate + AMP [RHEA:22088]
